Aminoacyl-tRNA synthetases in Dermacoccus nishinomiyaensis M25

Genome GCF_000725405.1 (Actinomycetota); 23 of 26 orthologous groups present.

- AlaS, Alanyl-tRNA synthetase (COG0013; EC 6.1.1.7): HX89_RS08130 (WP_038568520.1, 904 aa)
  tRNA(Ala) + L-alanine + ATP = L-alanyl-tRNA(Ala) + AMP + diphosphate
- ArgS, Arginyl-tRNA synthetase (COG0018; EC 6.1.1.19): HX89_RS01950 (WP_006947076.1, 594 aa)
  tRNA(Arg) + L-arginine + ATP = L-arginyl-tRNA(Arg) + AMP + diphosphate
- AspS, Aspartyl-tRNA synthetase (COG0173; EC 6.1.1.12): HX89_RS08210 (WP_038571052.1, 611 aa)
  tRNA(Asp) + L-aspartate + ATP = L-aspartyl-tRNA(Asp) + AMP + diphosphate
- CysS, Cysteinyl-tRNA synthetase (COG0215; EC 6.1.1.16): HX89_RS07205 (WP_038568172.1, 420 aa), HX89_RS11390 (WP_038569313.1, 483 aa)
  tRNA(Cys) + L-cysteine + ATP = L-cysteinyl-tRNA(Cys) + AMP + diphosphate
- GatA, Asp-tRNAAsn/Glu-tRNAGln amidotransferase A subunit or related amidase (COG0154; EC 6.3.5.7): HX89_RS01195 (WP_268746230.1, 509 aa), HX89_RS04865 (WP_051805735.1, 517 aa)
  L-glutamyl-tRNA(Gln) + L-glutamine + ATP + H2O = L-glutaminyl-tRNA(Gln) + L-glutamate + ADP + phosphate + H(+)
- GatB, Asp-tRNAAsn/Glu-tRNAGln amidotransferase B subunit (COG0064): HX89_RS04870 (WP_038567454.1, 503 aa)
- GatC, Asp-tRNAAsn/Glu-tRNAGln amidotransferase C subunit (COG0721): HX89_RS04860 (WP_038567452.1, 98 aa)
- GlyS, Glycyl-tRNA synthetase beta subunit (COG0751; EC 6.1.1.14): HX89_RS10750 (WP_167539870.1, 1015 aa)
  tRNA(Gly) + glycine + ATP = glycyl-tRNA(Gly) + AMP + diphosphate
- GlyQ, Glycyl-tRNA synthetase alpha subunit (COG0752; EC 6.1.1.14): HX89_RS10750 (WP_167539870.1, 1015 aa)
  tRNA(Gly) + glycine + ATP = glycyl-tRNA(Gly) + AMP + diphosphate
- HisS, Histidyl-tRNA synthetase (COG0124; EC 6.1.1.21): HX89_RS06615 (WP_038567972.1, 449 aa)
  tRNA(His) + L-histidine + ATP = L-histidyl-tRNA(His) + AMP + diphosphate + H(+)
- IleS, Isoleucyl-tRNA synthetase (COG0060; EC 6.1.1.5): HX89_RS05215 (WP_038567573.1, 1138 aa)
  tRNA(Ile) + L-isoleucine + ATP = L-isoleucyl-tRNA(Ile) + AMP + diphosphate
- LeuS, Leucyl-tRNA synthetase (COG0495; EC 6.1.1.4): HX89_RS05530 (WP_038567693.1, 956 aa)
  tRNA(Leu) + L-leucine + ATP = L-leucyl-tRNA(Leu) + AMP + diphosphate
- LysU, Lysyl-tRNA synthetase (class II) (COG1190; EC 6.1.1.6): HX89_RS10795 (WP_235181940.1, 1135 aa), HX89_RS13410 (WP_051806287.1, 1108 aa)
  tRNA(Lys) + L-lysine + ATP = L-lysyl-tRNA(Lys) + AMP + diphosphate
- LysS, Lysyl-tRNA synthetase (class I) (COG1384; EC 6.1.1.6): HX89_RS11800 (WP_038569412.1, 604 aa)
  tRNA(Lys) + L-lysine + ATP = L-lysyl-tRNA(Lys) + AMP + diphosphate
- MetG, Methionyl-tRNA synthetase (COG0143; EC 6.1.1.10): HX89_RS10975 (WP_038569200.1, 653 aa)
  tRNA(Met) + L-methionine + ATP = L-methionyl-tRNA(Met) + AMP + diphosphate
- PheS, Phenylalanyl-tRNA synthetase alpha subunit (COG0016; EC 6.1.1.20): HX89_RS08340 (WP_038568560.1, 365 aa)
  tRNA(Phe) + L-phenylalanine + ATP = L-phenylalanyl-tRNA(Phe) + AMP + diphosphate + H(+)
- PheT, Phenylalanyl-tRNA synthetase beta subunit (COG0072; EC 6.1.1.20): HX89_RS08335 (WP_038568558.1, 843 aa)
  tRNA(Phe) + L-phenylalanine + ATP = L-phenylalanyl-tRNA(Phe) + AMP + diphosphate + H(+)
- ProS, Prolyl-tRNA synthetase (COG0442; EC 6.1.1.15): HX89_RS09195 (WP_150112761.1, 587 aa)
  tRNA(Pro) + L-proline + ATP = L-prolyl-tRNA(Pro) + AMP + diphosphate
- SerS, Seryl-tRNA synthetase (COG0172; EC 6.1.1.11): HX89_RS01755 (WP_038566564.1, 437 aa)
  (1) tRNA(Ser) + L-serine + ATP = L-seryl-tRNA(Ser) + AMP + diphosphate + H(+). (2) tRNA(Sec) + L-serine + ATP = L-seryl-tRNA(Sec) + AMP + diphosphate + H(+)
- TrpS, Tryptophanyl-tRNA synthetase (COG0180; EC 6.1.1.2): HX89_RS10305 (WP_038571344.1, 347 aa)
  tRNA(Trp) + L-tryptophan + ATP = L-tryptophyl-tRNA(Trp) + AMP + diphosphate + H(+)
- TyrS, Tyrosyl-tRNA synthetase (COG0162; EC 6.1.1.1): HX89_RS08285 (WP_038568546.1, 420 aa)
  tRNA(Tyr) + L-tyrosine + ATP = L-tyrosyl-tRNA(Tyr) + AMP + diphosphate + H(+)
- ThrS, Threonyl-tRNA synthetase (COG0441; EC 6.1.1.3): HX89_RS06485 (WP_006944552.1, 665 aa)
  tRNA(Thr) + L-threonine + ATP = L-threonyl-tRNA(Thr) + AMP + diphosphate + H(+)
- ValS, Valyl-tRNA synthetase (COG0525; EC 6.1.1.9): HX89_RS05185 (WP_038567557.1, 904 aa)
  tRNA(Val) + L-valine + ATP = L-valyl-tRNA(Val) + AMP + diphosphate
Not found in this genome: AsnS (COG0017), GRS1 (COG0423), SepRS (COG2024)
